Pathway: Selenocompound metabolism - Loktanella salsilacus
KEGG pathway lsal00450
Organism: Loktanella salsilacus (Prokaryotes > Bacteria > Alphaproteobacteria > Loktanella)
Projected from a reference pathway through KEGG orthologs, so not all of it need apply to this organism.
Class: Metabolism > Metabolism of other amino acids

[Reactions]
- L-Selenocysteine => L-Alanine + Hydrogen selenide. L-Selenocysteine + Reduced acceptor <=> Hydrogen selenide + L-Alanine + Acceptor (R03599, EC 4.4.1.16). Catalysed by cysteine desulfurase / selenocysteine lyase: KBK07_07455.
- Selenate => Adenylyl selenate. ATP + Selenate <=> Diphosphate + Adenylyl selenate (R04929, EC 2.7.7.4). Catalysed by sulfate adenylyltransferase: KBK07_01820.
- L-Selenocysteine => L-Selenocystathionine. O-Phosphorylhomoserine + L-Selenocysteine <=> L-Selenocystathionine + Orthophosphate (R04944, EC 2.5.1.48). Catalysed by cystathionine gamma-synthase: KBK07_07755.
- L-Selenocystathionine => Selenohomocysteine. L-Selenocystathionine + H2O <=> Selenohomocysteine + Ammonia + Pyruvate (R04941, EC 4.4.1.13). Catalysed by cysteine-S-conjugate beta-lyase: KBK07_02655.
- Selenohomocysteine => L-Selenomethionine. Selenohomocysteine + 5-Methyltetrahydropteroyltri-L-glutamate <=> L-Selenomethionine + Tetrahydropteroyltri-L-glutamate (R09365, EC 2.1.1.13). Catalysed by 5-methyltetrahydrofolate--homocysteine methyltransferase: KBK07_06285, bmt (KBK07_07590).
- L-Selenomethionine => Selenomethionyl-tRNA(Met). ATP + L-Selenomethionine + tRNA(Met) <=> AMP + Diphosphate + Selenomethionyl-tRNA(Met) (R04773, EC 6.1.1.10). Catalysed by methionyl-tRNA synthetase: KBK07_11200.
- L-Selenocysteine => L-Selenocystathionine. O-Succinyl-L-homoserine + L-Selenocysteine <=> L-Selenocystathionine + Succinate (R04946, EC 2.5.1.48). Catalysed by cystathionine gamma-synthase: KBK07_07755.
- Selenite => Hydrogen selenide. Hydrogen selenide + 3 NADP+ + 3 H2O <=> Selenite + 3 NADPH + 5 H+ (R03596, EC 1.8.1.9). Catalysed by thioredoxin reductase (NADPH): trxB (KBK07_01815).
- Methylselenic acid => Methaneselenol. 2 NADPH + 2 H+ + Methylselenic acid <=> 2 NADP+ + 2 H2O + Methaneselenol (R09372, EC 1.8.1.9). Catalysed by thioredoxin reductase (NADPH): trxB.
